L-histidine biosynthesis in Rhodococcus wratislaviensis NBRC 100605

Class: Amino-acid biosynthesis. Proteins placed by automatic annotation (unreviewed entries).

Sub-pathway: L-histidine from 5-phospho-alpha-D-ribose 1-diphosphate
Step 1 of 9: ATP phosphoribosyltransferase (EC 2.4.2.17). Genes: hisG (RW1_011_00830, X0PN70)
  1-(5-phospho-beta-D-ribosyl)-ATP + diphosphate = 5-phospho-alpha-D-ribose 1-diphosphate + ATP [RHEA:18473]
Step 2 of 9: phosphoribosyl-ATP diphosphatase (EC 3.6.1.31). Genes: hisE (RW1_011_00820, X0PND0)
  1-(5-phospho-beta-D-ribosyl)-ATP + H2O = 1-(5-phospho-beta-D-ribosyl)-5'-AMP + diphosphate + H(+) [RHEA:22828]
Step 3 of 9: phosphoribosyl-AMP cyclohydrolase (EC 3.5.4.19); phosphoribosyl-ATP diphosphatase (EC 3.6.1.31). Genes: hisI (RW1_045_00810, X0QA62)
  1-(5-phospho-beta-D-ribosyl)-5'-AMP + H2O = 1-(5-phospho-beta-D-ribosyl)-5-[(5-phospho-beta-D-ribosylamino)methylideneamino]imidazole-4-carboxamide [RHEA:20049]
  1-(5-phospho-beta-D-ribosyl)-ATP + H2O = 1-(5-phospho-beta-D-ribosyl)-5'-AMP + diphosphate + H(+) [RHEA:22828]
Step 4 of 9: 1-(5-phosphoribosyl)-5-[(5-phosphoribosylamino)methylideneamino]imidazole-4-carboxamide isomerase (EC 5.3.1.16). Genes: hisA (RW1_045_00840, X0PWP5)
  1-(5-phospho-beta-D-ribosyl)-5-[(5-phospho-beta-D-ribosylamino)methylideneamino]imidazole-4-carboxamide = 5-[(5-phospho-1-deoxy-D-ribulos-1-ylimino)methylamino]-1-(5-phospho-beta-D-ribosyl)imidazole-4-carboxamide [RHEA:15469]
Step 5 of 9: imidazole glycerol-phosphate synthase (EC 4.3.2.10). Genes: hisF (RW1_045_00820, X0Q8I2)
  5-[(5-phospho-1-deoxy-D-ribulos-1-ylimino)methylamino]-1-(5-phospho-beta-D-ribosyl)imidazole-4-carboxamide + L-glutamine = D-erythro-1-(imidazol-4-yl)glycerol 3-phosphate + 5-amino-1-(5-phospho-beta-D-ribosyl)imidazole-4-carboxamide + L-glutamate + H(+) [RHEA:24793]
Step 5 of 9: imidazole glycerol-phosphate synthase (EC 4.3.2.10); glutaminase (EC 3.5.1.2). Genes: hisH (RW1_045_00860, X0QA67)
  5-[(5-phospho-1-deoxy-D-ribulos-1-ylimino)methylamino]-1-(5-phospho-beta-D-ribosyl)imidazole-4-carboxamide + L-glutamine = D-erythro-1-(imidazol-4-yl)glycerol 3-phosphate + 5-amino-1-(5-phospho-beta-D-ribosyl)imidazole-4-carboxamide + L-glutamate + H(+) [RHEA:24793]
  L-glutamine + H2O = L-glutamate + NH4(+) [RHEA:15889]
Step 6 of 9: imidazoleglycerol-phosphate dehydratase (EC 4.2.1.19). Genes: hisB (RW1_045_00890, X0PWP8)
  D-erythro-1-(imidazol-4-yl)glycerol 3-phosphate = 3-(imidazol-4-yl)-2-oxopropyl phosphate + H2O [RHEA:11040]
Step 7 of 9: histidinol-phosphate transaminase (EC 2.6.1.9). Genes: hisC (RW1_045_00900, X0R9Z8)
  L-histidinol phosphate + 2-oxoglutarate = 3-(imidazol-4-yl)-2-oxopropyl phosphate + L-glutamate [RHEA:23744]
Step 8 of 9: histidinol-phosphatase (EC 3.1.3.15). Genes: hisN (RW1_097_01100, X0QI61)
  L-histidinol phosphate + H2O = L-histidinol + phosphate [RHEA:14465]
Step 9 of 9: histidinol dehydrogenase (EC 1.1.1.23). Genes: hisD (RW1_045_00910, X0QA76)
  L-histidinol + 2 NAD(+) + H2O = L-histidine + 2 NADH + 3 H(+) [RHEA:20641]

Not placed at a step:
Other members. Genes: hisD (RW1_093_02630, X0Q187), hisD (RW1_019_00340, X0Q2N2)
